Organism: Eurypyga helias. Proteins placed by automatic annotation (unreviewed entries).

Member. Genes: N326_07345 (A0A093KWP2)
  1D-myo-inositol 1,3,4-trisphosphate + H2O = 1D-myo-inositol 1,3-bisphosphate + phosphate [RHEA:43392]
  1D-myo-inositol 3,4-bisphosphate + H2O = 1D-myo-inositol 3-phosphate + phosphate [RHEA:43388]

Pathway: phosphatidylinositol signaling pathway (signal transduction) in Eurypyga helias.
